Pathway: Integrated stress response (ISR) signaling pathway - Pseudorhodoplanes sinuspersici
KEGG pathway psin04156
Organism: Pseudorhodoplanes sinuspersici (Prokaryotes > Bacteria > Alphaproteobacteria > Pseudorhodoplanes)
Projected from a reference pathway through KEGG orthologs, so not all of it need apply to this organism.
Class: Cellular Processes > Cell growth and death

Genes
  CAK95_02695: tRNA-Met [K14230]
  CAK95_14115: tRNA-Met [K14230]
  CAK95_15375: tRNA-Met [K14230]
  CAK95_08895: molecular chaperone DnaK [K04043]
  CAK95_13135: chaperonin GroL [K04077; EC 5.6.1.7]
  CAK95_20530: chaperonin GroL [K04077; EC 5.6.1.7]
  CAK95_12115: gamma-glutamylcyclotransferase [K07232; EC 4.3.2.7]
